Pathway: Phenylalanine, tyrosine and tryptophan biosynthesis - Asaia platycodi JCM 25414
KEGG pathway aply00400
Organism: Asaia platycodi JCM 25414
Genes are placed on KEGG's reference pathway by orthology. The organism may not use every step.
Only part of this genome's gene assignments is listed here.
Class: Metabolism > Amino acid metabolism

Reactions:
- Phenylpyruvate <=> L-Phenylalanine. L-Phenylalanine + 2-Oxoglutarate <=> Phenylpyruvate + L-Glutamate (R00694, EC 2.6.1.9). Catalysed by histidinol-phosphate aminotransferase: hisC (JCM25414A_28160).
- 3-(4-Hydroxyphenyl)pyruvate <=> L-Tyrosine. L-Tyrosine + 2-Oxoglutarate <=> 3-(4-Hydroxyphenyl)pyruvate + L-Glutamate (R00734, EC 2.6.1.9). Catalysed by histidinol-phosphate aminotransferase: hisC.
